# Coenzyme metabolism > tetrahydrofolate metabolism > pterin biosynthesis

Organism: Panicum hallii
Source: MapMan bin assignment (PLAZA 5.0)

Coenzyme metabolism > tetrahydrofolate metabolism > pterin biosynthesis > GTP-cyclohydrolase (GCH1) (1):
Pahal.7G326200

Coenzyme metabolism > tetrahydrofolate metabolism > pterin biosynthesis > dihydroneopterin aldolase (2):
Pahal.2G366900, Pahal.6G299700

Identifier: 7.5.2
Parent bin: Coenzyme metabolism > tetrahydrofolate metabolism
Child terms with annotated genes: Coenzyme metabolism > tetrahydrofolate metabolism > pterin biosynthesis > GTP-cyclohydrolase (GCH1) (1); Coenzyme metabolism > tetrahydrofolate metabolism > pterin biosynthesis > dihydroneopterin aldolase (2)
